Oxidative phosphorylation in Scytalopus superciliaris

Class: Energy metabolism. Proteins placed by automatic annotation (unreviewed entries).

Other members. Genes: Cox7b (SCYSUP_R09765, A0A7L1Y9R4), Cox5a (SCYSUP_R00852, A0A7L1YI16), Cox4i1 (SCYSUP_R03520, A0A7L1YYK4), Cox6a1 (SCYSUP_R12784, A0A7L1Z2J5)
